Ligand: TFF3
Organism: Callithrix jacchus

Receptors in cell-cell communication lists:
ACKR3: listed by ConnectomeDB2025; inferred from the human pair; PMID 26780310
CXCR4 (C-X-C chemokine receptor type 4): listed by ConnectomeDB2025; inferred from the human pair; PMID 26780310
LINGO2: listed by ConnectomeDB2025; inferred from the human pair; PMID 31562318